Organism: Cannabis sativa Purple Kush
Source: Csativa_pkCyc enzyme list, placed on PMN pathways by enzyme name (computationally predicted pathway/genome database)

Reactions in order:
1. pyruvate + NADH + H+ <=> (S)-lactate + NAD+ (EC 1.1.1.27)
   enzyme: lactate dehydrogenase, encoded by PK02260.1, PK11560.1, PK24041.1, PK25655.1, PK23702.1, PK16921.1, PK01507.1
   enzyme: L-lactate dehydrogenase, encoded by PK21163.1, PK08976.1

Genes (9): PK02260.1, PK11560.1, PK24041.1, PK25655.1, PK23702.1, PK16921.1, PK01507.1, PK21163.1, PK08976.1

The pathway described above is: pyruvate fermentation to (S)-lactate

Identifier: PWY-5481
Synonyms: pyruvic acid fermentation to L-lactic acid
Pathway class: Pyruvate Fermentation to Lactate
Evidence in the reference record: computational

Summary (from the reference record of this pathway):
Pyruvate, the final product of glycolysis, is often converted to lactate in the absence of oxygen. The reaction helps the organism alleviate excess of reducing power in the form of NADH. The enzyme catalyzing this reaction, lactate dehydrogenase, is found in most organisms, including both prokaryotes and eukaryotes. Although there is evidence for protein with similarity to lactate dehydrogenase in Arabidopsis, the biochemical activity and biological importance of this enzyme has not been characterized in this species. But, there is evidence that lactose dehydrogenase transcripts are up-regulated in other plant species, such as tomato, under anoxic conditions. An accompanying rise in lactate dehydrogenase activity occurs under these conditions [PMID 9426593]. pyruvate, the final product of glycolysis, is often converted to lactate in the absence of oxygen. The reaction helps the organism alleviate excess of reducing power in the form of NADH. The enzyme catalyzing this reaction, lactate dehydrogenase, is found in most organisms, including both prokaryotes and eukaryotes.
